MapMan bin: Cell division > cell cycle organisation > cell cycle control > regulatory checkpoint kinase (WEE1)
Species: Marchantia polymorpha
Database: MapMan bin assignment (MapMan store resource 538)
Identifier: 13.2.1.5
Parent bin: Cell division > cell cycle organisation > cell cycle control

Genes assigned to this bin (2):
- mapoly0070s0074
- mapoly0002s0169
